Organism: Prunus persica

Inferred computationally, by protein orthology, from the curated rice pathway; names of forms and residue numbers follow that pathway's proteins.

Steps:

Step 1: Binding of IPA1 and TBA1
Inputs: Homologues of IPA1 (SPL14)
Outputs: TB1:IPA1 (SPL14)
Takes place in: nucleoplasm
Where:
  Homologues of IPA1 (SPL14) = any of LOC18775563, LOC18769457
  TB1:IPA1 (SPL14) = complex of Homologues of IPA1 (SPL14)

Members (2): LOC18769457, LOC18775563

Name of the pathway: Underwater shoot and internode elongation
Plant Reactome R-PPE-9030908; GO: response to water (GO:0009415)

Parent pathway: Response to submergence